(R)-pantothenate biosynthesis in Colwellia psychrerythraea 34H

Class: Cofactor biosynthesis. Proteins placed by automatic annotation (unreviewed entries).

Sub-pathway: (R)-pantoate from 3-methyl-2-oxobutanoate
Step 2 of 2: 2-dehydropantoate 2-reductase (EC 1.1.1.169). Genes: panE (CPS_1095, Q487C6)
  (R)-pantoate + NADP(+) = 2-dehydropantoate + NADPH + H(+) [RHEA:16233]
